Galactose metabolism in Owenia fusiformis

Class: Carbohydrate metabolism. Proteins placed by automatic annotation (unreviewed entries).

Member: UDP-glucose 4-epimerase (EC 5.1.3.2); UDP-N-acetylglucosamine 4-epimerase (EC 5.1.3.7). Genes: OFUS_LOCUS12232 (A0A8J1TZH8)
  UDP-alpha-D-glucose = UDP-alpha-D-galactose [RHEA:22168]
  UDP-N-acetyl-alpha-D-glucosamine = UDP-N-acetyl-alpha-D-galactosamine [RHEA:20517]
Member: aldose 1-epimerase (EC 5.1.3.3). Genes: OFUS_LOCUS17115 (A0A8J1U5I2)
  alpha-D-galactose = beta-D-galactose [RHEA:28675]
